Shewanella_hanedai_NWS_MAG_00004_testmultiplegenomes (TheMEMOLab/SalmonMicrobialGenomeAtlas_SMGA), a genome-scale metabolic model of Shewanella hanedai: subsystems with one or two reactions

Aminobenzoate degradation
- 4-nitrophenyl phosphate(2-) + Water => proton + hydrogenphosphate + 4-Hydroxynitrobenzene, p-Nitrophenol in the cytosol. 4-Nitrophenyl phosphate phosphohydrolase, encoded by Shewanella_hanedai_NWS_MAG_00004__testmultiplegenomes.RAST.CDS.586 or Shewanella_hanedai_NWS_MAG_00004__testmultiplegenomes.RAST.CDS.664 or Shewanella_hanedai_NWS_MAG_00004__testmultiplegenomes.RAST.CDS.665.

Pentose and glucuronate interconversions
- D-ribulose 5-phosphate(2-) <=> D-Arabinose 5-phosphate in the cytosol. arabinose-5-phosphate isomerase (EC 5.3.1.13), encoded by Shewanella_hanedai_NWS_MAG_00004__testmultiplegenomes.RAST.CDS.2411.
- D-Mannonate => 2-Dehydro-3-deoxy-D-gluconate + Water in the cytosol. D-mannonate hydrolyase (EC 4.2.1.8), encoded by Shewanella_hanedai_NWS_MAG_00004__testmultiplegenomes.RAST.CDS.2149.

Oxidative phosphorylation
- 2 Ferrocytochrome C + Hydrogen peroxide + 2 proton => 2 Ferricytochrome c + 2 Water in the cytosol. Cytochrome c peroxidase (EC 1.11.1.5), encoded by Shewanella_hanedai_NWS_MAG_00004__testmultiplegenomes.RAST.CDS.2381.
- Water + triphosphate(5-) => proton + hydrogenphosphate + Diphosphate in the cytosol. Inorganic Triphosphatase (EC 3.6.1.25), encoded by Shewanella_hanedai_NWS_MAG_00004__testmultiplegenomes.RAST.CDS.2226 or Shewanella_hanedai_NWS_MAG_00004__testmultiplegenomes.RAST.CDS.1026.

Others
- L-Carnitinyl-CoA <=> crotonobetainyl-CoA + Water in the cytosol. Carnityl-CoA dehydratse (EC 4.2.1.149), encoded by Shewanella_hanedai_NWS_MAG_00004__testmultiplegenomes.RAST.CDS.1645.
- Nicotinamide adenine dinucleotide phosphate + Protein dithiol <=> proton + Nicotinamide adenine dinucleotide phosphate - reduced + Protein disulfide in the cytosol. NADPH protein-disulfide oxidoreductase, encoded by Shewanella_hanedai_NWS_MAG_00004__testmultiplegenomes.RAST.CDS.977 or Shewanella_hanedai_NWS_MAG_00004__testmultiplegenomes.RAST.CDS.680.

Methane metabolism
- hydroxymethylglutathione + Nicotinamide adenine dinucleotide <=> S-formylglutathionate(1-) + proton + Nicotinamide adenine dinucleotide - reduced in the cytosol. formaldehyde dehydrogenase (EC 1.1.1, 1.1.1.284), encoded by Shewanella_hanedai_NWS_MAG_00004__testmultiplegenomes.RAST.CDS.945.
- S-(hydroxymethyl)glutathione(1-) + Nicotinamide adenine dinucleotide phosphate <=> S-formylglutathionate(1-) + proton + Nicotinamide adenine dinucleotide phosphate - reduced in the cytosol. S-(hydroxymethyl)glutathione:NADP+ oxidoreductase, encoded by Shewanella_hanedai_NWS_MAG_00004__testmultiplegenomes.RAST.CDS.945.

Fructose and mannose metabolism
- D-Fructose 1-phosphate <=> Dihydroxyacetone phosphate + D-Glyceraldehyde in the cytosol. D-Fructose 1-Phosphate D-Glyceraldehyde-3-Phosphate-Lyase (EC 4.1.2.13), encoded by Shewanella_hanedai_NWS_MAG_00004__testmultiplegenomes.RAST.CDS.1185.
- D-Mannose 1-phosphate <=> D-Mannose 6-phosphate in the cytosol. Phosphomannomutase (EC 5.4.2.8), encoded by Shewanella_hanedai_NWS_MAG_00004__testmultiplegenomes.RAST.CDS.2394.

Nucleotide sugar metabolism
- dTTP + D-Glucose 1-phosphate + proton => dTDP-glucose(2-) + Diphosphate in the cytosol. Glucose-1-Phosphate Thymidylyltransferase (EC 2.7.7.24), no gene assigned.
- dTDP-glucose(2-) => dTDP-4-dehydro-6-deoxy-alpha-D-glucose(2-) + Water in the cytosol. DTDPglucose 4, 6-Dehydratase (EC 4.2.1.46), no gene assigned.

Galactose metabolism
- D-Glucose 1-phosphate + proton + UTP <=> Diphosphate + UDPglucose in the cytosol. UTP-Glucose-1-Phosphate Uridylyltransferase, no gene assigned.

Tetrahydrobiopterin metabolism
- GTP + Water => 7,8-dihydroneopterin 3-triphosphate(4-) + Formate + proton in the cytosol. GTP Cyclohydrolase I (EC 3.5.4.16), encoded by Shewanella_hanedai_NWS_MAG_00004__testmultiplegenomes.RAST.CDS.2158.

Miscellaneous
- Carbon dioxide + Water <=> proton + Bicarbonate in the cytosol. Carboxylic Acid Dissociation, no gene assigned.

Geraniol degradation
- 3-Hydroxy-3-(4-methylpent-3-en-1-yl)glutaryl-CoA <=> 7-Methyl-3-oxo-6-octenoyl-CoA + Acetate in the cytosol. 3-hydroxy-3-(4-methylpent-3-en-1-yl)glutaryl-CoA acetate-lyase, encoded by Shewanella_hanedai_NWS_MAG_00004__testmultiplegenomes.RAST.CDS.479.

Selenoamino acid metabolism
- ATP + Water + Selenide => AMP + hydrogenphosphate + Selenophosphate in the cytosol. Selenophosphate Synthase (EC 2.7.9.3), encoded by Shewanella_hanedai_NWS_MAG_00004__testmultiplegenomes.RAST.CDS.2525.

Thiamine metabolism
- ATP + Thiamin => AMP + proton + Thiamine diphosphate in the cytosol. Thiamin Pyrophosphokinase (Ec 2.7.6.2), no gene assigned.
- ATP + Thiamin monophosphate => ADP + Thiamine diphosphate in the cytosol. thiamine-phosphate kinase (EC 2.7.4.16), encoded by Shewanella_hanedai_NWS_MAG_00004__testmultiplegenomes.RAST.CDS.575.

ROS detoxification
- 2 Hydrogen peroxide => 2 Water + O2 in the cytosol. Hydrogen-Peroxide:Hydrogen-Peroxide Oxidoreductase Ec:1.11.1.6, encoded by Shewanella_hanedai_NWS_MAG_00004__testmultiplegenomes.RAST.CDS.1544.

Unassigned
- Propinol adenylate + Coenzyme A <=> AMP + proton + Propanoyl-CoA in the cytosol. Propinol Adenylate:Coa Ligase (AMP-Forming) Ec:6.2.1.17 Ec:6.2.1.1, encoded by Shewanella_hanedai_NWS_MAG_00004__testmultiplegenomes.RAST.CDS.386.
- ATP + D-glycerate => 3-Phospho-D-glycerate + ADP + proton in the cytosol. ATP:(R)-Glycerate 3-Phosphotransferase Ec:2.7.1.31, encoded by Shewanella_hanedai_NWS_MAG_00004__testmultiplegenomes.RAST.CDS.2269.